Organism: Jiangella asiatica. Proteins placed by automatic annotation (unreviewed entries).

Member: glycine hydroxymethyltransferase (EC 2.1.2.1). Genes: glyA (E1269_14170, A0A4R5D7S6)
  (6R)-5,10-methylene-5,6,7,8-tetrahydrofolate + glycine + H2O = (6S)-5,6,7,8-tetrahydrofolate + L-serine [RHEA:15481]
Member: methylenetetrahydrofolate reductase (NADH) (EC 1.5.1.54); methylenetetrahydrofolate reductase [NAD(P)H] (EC 1.5.1.20). Genes: metF (E1269_30465, A0A4R5C9A5), E1269_04455 (A0A4R5DKS6)
  (6S)-5-methyl-5,6,7,8-tetrahydrofolate + NAD(+) = (6R)-5,10-methylene-5,6,7,8-tetrahydrofolate + NADH + H(+) [RHEA:19821]
Member: methylenetetrahydrofolate dehydrogenase (NADP(+)) (EC 1.5.1.5); methenyltetrahydrofolate cyclohydrolase (EC 3.5.4.9). Genes: folD (E1269_19435, A0A4R5D5V8)
  (6R)-5,10-methylene-5,6,7,8-tetrahydrofolate + NADP(+) = (6R)-5,10-methenyltetrahydrofolate + NADPH [RHEA:22812]
  (6R)-5,10-methenyltetrahydrofolate + H2O = (6R)-10-formyltetrahydrofolate + H(+) [RHEA:23700]
Member: methenyltetrahydrofolate cyclohydrolase (EC 3.5.4.9); methylenetetrahydrofolate dehydrogenase (NADP(+)) (EC 1.5.1.5). Genes: folD (E1269_26890, A0A4R5CNL1)
  (6R)-5,10-methenyltetrahydrofolate + H2O = (6R)-10-formyltetrahydrofolate + H(+) [RHEA:23700]
  (6R)-5,10-methylene-5,6,7,8-tetrahydrofolate + NADP(+) = (6R)-5,10-methenyltetrahydrofolate + NADPH [RHEA:22812]

Pathway: tetrahydrofolate interconversion (one-carbon metabolism) in Jiangella asiatica.
